Pathway: Lysine biosynthesis - Bipolaris zeicola
KEGG pathway bze00300
Organism: Bipolaris zeicola (Eukaryotes > Fungi > Ascomycetes > Dothideomycetes)
Genes are placed on KEGG's reference pathway by orthology. The organism may not use every step.
Class: Metabolism > Amino acid metabolism

## Lysine biosynthesis, AAA pathway, 2-oxoglutarate => 2-aminoadipate => lysine (module M00030, complete in this genome)
(1) 2-Oxoglutarate + Acetyl-CoA => (R)-2-Hydroxybutane-1,2,4-tricarboxylate. Acetyl-CoA + H2O + 2-Oxoglutarate <=> (R)-2-Hydroxybutane-1,2,4-tricarboxylate + CoA (R00271, EC 2.3.3.14). Catalysed by homocitrate synthase: COCCADRAFT_101614.
(2) (R)-2-Hydroxybutane-1,2,4-tricarboxylate <=> (Z)-But-1-ene-1,2,4-tricarboxylate. (R)-2-Hydroxybutane-1,2,4-tricarboxylate <=> (Z)-But-1-ene-1,2,4-tricarboxylate + H2O (R03444, EC 4.2.1.-). Catalysed by homoaconitase: COCCADRAFT_6629.
(3) (Z)-But-1-ene-1,2,4-tricarboxylate <=> Homoisocitrate. Homoisocitrate <=> (Z)-But-1-ene-1,2,4-tricarboxylate + H2O (R04371, EC 4.2.1.36). Catalysed by homoaconitate hydratase: COCCADRAFT_82932.
(4) Homoisocitrate <=> 2-Oxoadipate. Homoisocitrate + NAD+ <=> 2-Oxoadipate + CO2 + NADH + H+ (R01934, EC 1.1.1.87). Catalysed by homoisocitrate dehydrogenase: COCCADRAFT_8727.
(5) 2-Oxoadipate <=> L-2-Aminoadipate. L-2-Aminoadipate + 2-Oxoglutarate <=> 2-Oxoadipate + L-Glutamate (R01939, EC 2.6.1.39). Catalysed by aromatic amino acid aminotransferase I / 2-aminoadipate transaminase: COCCADRAFT_104299.
(6) L-2-Aminoadipate => L-2-Aminoadipate adenylate. L-2-Aminoadipate + ATP <=> L-2-Aminoadipate adenylate + Diphosphate (R03098, EC 1.2.1.95). Catalysed by L-2-aminoadipate reductase: COCCADRAFT_321.
(7) L-2-Aminoadipate adenylate => alpha-Aminoadipoyl-S-acyl enzyme. L-2-Aminoadipate adenylate + Holo-Lys2 <=> alpha-Aminoadipoyl-S-acyl enzyme + AMP (R04863, EC 1.2.1.95). Catalysed by L-2-aminoadipate reductase: COCCADRAFT_321.
(8) alpha-Aminoadipoyl-S-acyl enzyme => L-2-Aminoadipate 6-semialdehyde. alpha-Aminoadipoyl-S-acyl enzyme + NADPH + H+ <=> L-2-Aminoadipate 6-semialdehyde + Holo-Lys2 + NADP+ (R04390, EC 1.2.1.95). Catalysed by L-2-aminoadipate reductase: COCCADRAFT_321.
(9) L-2-Aminoadipate 6-semialdehyde <=> N6-(L-1,3-Dicarboxypropyl)-L-lysine. N6-(L-1,3-Dicarboxypropyl)-L-lysine + NADP+ + H2O <=> L-Glutamate + L-2-Aminoadipate 6-semialdehyde + NADPH + H+ (R02315, EC 1.5.1.10). Catalysed by saccharopine dehydrogenase (NADP+, L-glutamate forming): COCCADRAFT_8652.
(10) N6-(L-1,3-Dicarboxypropyl)-L-lysine <=> L-Lysine. N6-(L-1,3-Dicarboxypropyl)-L-lysine + NAD+ + H2O <=> L-Lysine + 2-Oxoglutarate + NADH + H+ (R00715, EC 1.5.1.7). Catalysed by saccharopine dehydrogenase (NAD+, L-lysine forming): COCCADRAFT_9863.

## Further reactions
* L-Aspartate => 4-Phospho-L-aspartate. ATP + L-Aspartate <=> ADP + 4-Phospho-L-aspartate (R00480, EC 2.7.2.4). Catalysed by aspartate kinase: COCCADRAFT_94844.
* 4-Phospho-L-aspartate => L-Aspartate 4-semialdehyde. L-Aspartate 4-semialdehyde + Orthophosphate + NADP+ <=> 4-Phospho-L-aspartate + NADPH + H+ (R02291, EC 1.2.1.11). Catalysed by aspartate-semialdehyde dehydrogenase: COCCADRAFT_21846.
* L-Aspartate 4-semialdehyde => (2S,4S)-4-Hydroxy-2,3,4,5-tetrahydrodipicolinate. L-Aspartate 4-semialdehyde + Pyruvate <=> (2S,4S)-4-Hydroxy-2,3,4,5-tetrahydrodipicolinate + H2O (R10147, EC 4.3.3.7). Catalysed by 4-hydroxy-tetrahydrodipicolinate synthase: COCCADRAFT_108986.
* L-Homoserine <=> L-Aspartate 4-semialdehyde. L-Homoserine + NAD+ <=> L-Aspartate 4-semialdehyde + NADH + H+ (R01773, EC 1.1.1.3). Catalysed by homoserine dehydrogenase: COCCADRAFT_1882.
* L-Homoserine <=> L-Aspartate 4-semialdehyde. L-Homoserine + NADP+ <=> L-Aspartate 4-semialdehyde + NADPH + H+ (R01775, EC 1.1.1.3). Catalysed by homoserine dehydrogenase: COCCADRAFT_1882.

## Modules complete in this genome
* Lysine biosynthesis, AAA pathway, 2-oxoglutarate => 2-aminoadipate => lysine (M00030)
* Lysine biosynthesis, 2-oxoglutarate => 2-oxoadipate (M00433)
